L-tryptophan biosynthesis in Vibrio algicola

Class: Amino-acid biosynthesis. Proteins placed by automatic annotation (unreviewed entries).

Sub-pathway: L-tryptophan from chorismate
Step 1 of 5: anthranilate synthase (EC 4.1.3.27). Genes: GFB47_05135 (A0A5Q0TDG4)
  chorismate + L-glutamine = anthranilate + pyruvate + L-glutamate + H(+) [RHEA:21732]
Step 2 of 5: anthranilate phosphoribosyltransferase (EC 2.4.2.18). Genes: trpD (GFB47_05125, A0A5Q0TCD7)
  N-(5-phospho-beta-D-ribosyl)anthranilate + diphosphate = 5-phospho-alpha-D-ribose 1-diphosphate + anthranilate [RHEA:11768]
Step 4 of 5: indole-3-glycerol-phosphate synthase (EC 4.1.1.48); phosphoribosylanthranilate isomerase (EC 5.3.1.24). Genes: trpCF (GFB47_05120, A0A5Q0TDR1)
  1-(2-carboxyphenylamino)-1-deoxy-D-ribulose 5-phosphate + H(+) = (1S,2R)-1-C-(indol-3-yl)glycerol 3-phosphate + CO2 + H2O [RHEA:23476]
  N-(5-phospho-beta-D-ribosyl)anthranilate = 1-(2-carboxyphenylamino)-1-deoxy-D-ribulose 5-phosphate [RHEA:21540]
Step 5 of 5: tryptophan synthase (EC 4.2.1.20). Genes: trpB (GFB47_05115, A0A5Q0TD73), trpA (GFB47_05110, A0A5Q0THN4)
  (1S,2R)-1-C-(indol-3-yl)glycerol 3-phosphate + L-serine = D-glyceraldehyde 3-phosphate + L-tryptophan + H2O [RHEA:10532]
